Organism: Capsicum annuum
Source: MapMan bin assignment (PLAZA 5.0)

BASS family (6):
CAN.G54.5, CAN.G1237.30, CAN.G1101.3, CAN.G1394.23, CAN.G284.3, CAN.G2125.2

AEC family (18):
CAN.G1330.19, CAN.G1238.31, CAN.G1244.4, CAN.G128.81, CAN.G179.35, CAN.G642.6, CAN.G1754.2, CAN.G843.60, CAN.G178.10, CAN.G1298.12, CAN.G801.18, CAN.G179.36, CAN.G319.1, CAN.G960.66, CAN.G625.72, CAN.G1693.13, CAN.G206.120, CAN.G1495.5

MapMan bin: Solute transport > carrier-mediated transport > BART superfamily
Identifier: 24.2.5
Parent bin: Solute transport > carrier-mediated transport
Child terms with annotated genes: Solute transport > carrier-mediated transport > BART superfamily > BASS family (6); Solute transport > carrier-mediated transport > BART superfamily > AEC family (18)
